# Peptidoglycan biosynthesis - Streptomyces cinereoruber
KEGG pathway scin00550
Organism: Streptomyces cinereoruber (Prokaryotes > Bacteria > Actinomycetota > Streptomyces)
Projected from a reference pathway through KEGG orthologs, so not all of it need apply to this organism.
Class: Metabolism > Glycan biosynthesis and metabolism

## Reactions
* UDP-N-acetyl-alpha-D-glucosamine => UDP-N-acetyl-3-(1-carboxyvinyl)-D-glucosamine. Phosphoenolpyruvate + UDP-N-acetyl-alpha-D-glucosamine <=> UDP-N-acetyl-3-(1-carboxyvinyl)-D-glucosamine + Orthophosphate (R00660, EC 2.5.1.7). Catalysed by UDP-N-acetylglucosamine 1-carboxyvinyltransferase: CP977_26480, murA (CP977_13170).
* UDP-N-acetyl-3-(1-carboxyvinyl)-D-glucosamine => UDP-N-acetylmuramate. UDP-N-acetylmuramate + NAD+ <=> UDP-N-acetyl-3-(1-carboxyvinyl)-D-glucosamine + NADH + H+ (R03191, EC 1.3.1.98). Catalysed by UDP-N-acetylmuramate dehydrogenase: CP977_20480.
* UDP-N-acetylmuramate => UDP-N-acetylmuramoyl-L-alanine. ATP + UDP-N-acetylmuramate + L-Alanine <=> ADP + Orthophosphate + UDP-N-acetylmuramoyl-L-alanine (R03193, EC 6.3.2.8). Catalysed by UDP-N-acetylmuramate--alanine ligase: CP977_26715.
* UDP-N-acetylmuramoyl-L-alanine => UDP-N-acetylmuramoyl-L-alanyl-D-glutamate. ATP + UDP-N-acetylmuramoyl-L-alanine + D-Glutamate <=> ADP + Orthophosphate + UDP-N-acetylmuramoyl-L-alanyl-D-glutamate (R02783, EC 6.3.2.9). Catalysed by UDP-N-acetylmuramoylalanine--D-glutamate ligase: CP977_09350.
* UDP-N-acetylmuramoyl-L-alanyl-gamma-D-glutamyl-L-lysine + D-Alanyl-D-alanine => UDPMurNAc(oyl-L-Ala-D-gamma-Glu-L-Lys-D-Ala-D-Ala). ATP + UDP-N-acetylmuramoyl-L-alanyl-gamma-D-glutamyl-L-lysine + D-Alanyl-D-alanine <=> ADP + Orthophosphate + UDPMurNAc(oyl-L-Ala-D-gamma-Glu-L-Lys-D-Ala-D-Ala) (R04573, EC 6.3.2.10). Catalysed by UDP-N-acetylmuramoyl-tripeptide--D-alanyl-D-alanine ligase: murF (CP977_09360).
* UDPMurNAc(oyl-L-Ala-D-gamma-Glu-L-Lys-D-Ala-D-Ala) + di-trans,poly-cis-Undecaprenyl phosphate => MurAc(oyl-L-Ala-D-gamma-Glu-L-Lys-D-Ala-D-Ala)-diphospho-undecaprenol. UDPMurNAc(oyl-L-Ala-D-gamma-Glu-L-Lys-D-Ala-D-Ala) + di-trans,poly-cis-Undecaprenyl phosphate <=> UMP + MurAc(oyl-L-Ala-D-gamma-Glu-L-Lys-D-Ala-D-Ala)-diphospho-undecaprenol (R05629, EC 2.7.8.13). Catalysed by phospho-N-acetylmuramoyl-pentapeptide-transferase: CP977_09355.
* MurAc(oyl-L-Ala-D-gamma-Glu-L-Lys-D-Ala-D-Ala)-diphospho-undecaprenol => Undecaprenyl-diphospho-N-acetylmuramoyl-(N-acetylglucosamine)-L-alanyl-gamma-D-glutamyl-L-lysyl-D-alanyl-D-alanine. MurAc(oyl-L-Ala-D-gamma-Glu-L-Lys-D-Ala-D-Ala)-diphospho-undecaprenol + UDP-N-acetyl-alpha-D-glucosamine <=> Undecaprenyl-diphospho-N-acetylmuramoyl-(N-acetylglucosamine)-L-alanyl-gamma-D-glutamyl-L-lysyl-D-alanyl-D-alanine + UDP (R05662, EC 2.4.1.227). Catalysed by UDP-N-acetylglucosamine--N-acetylmuramyl-(pentapeptide) pyrophosphoryl-undecaprenol N-acetylglucosamine transferase: murG (CP977_09340).
* Undecaprenyl-diphospho-N-acetylmuramoyl-(N-acetylglucosamine)-L-alanyl-gamma-D-glutamyl-L-lysyl-D-alanyl-D-alanine => Undecaprenyl-diphospho-N-acetylmuramoyl-(N-acetylglucosamine)-L-alanyl-D-isoglutaminyl-L-lysyl-D-alanyl-D-alanine. ATP + Undecaprenyl-diphospho-N-acetylmuramoyl-(N-acetylglucosamine)-L-alanyl-gamma-D-glutamyl-L-lysyl-D-alanyl-D-alanine + Ammonia <=> ADP + Orthophosphate + Undecaprenyl-diphospho-N-acetylmuramoyl-(N-acetylglucosamine)-L-alanyl-D-isoglutaminyl-L-lysyl-D-alanyl-D-alanine (R05030, EC 6.3.5.13). Catalysed by lipid II isoglutaminyl synthase (glutamine-hydrolysing): CP977_05035; lipid II isoglutaminyl synthase (glutamine-hydrolysing): CP977_05030.
* UDP-N-acetylmuramoyl-L-alanyl-D-glutamate => UDP-N-acetylmuramoyl-L-alanyl-gamma-D-glutamyl-meso-2,6-diaminopimelate. ATP + UDP-N-acetylmuramoyl-L-alanyl-D-glutamate + meso-2,6-Diaminoheptanedioate <=> ADP + Orthophosphate + UDP-N-acetylmuramoyl-L-alanyl-gamma-D-glutamyl-meso-2,6-diaminopimelate (R02788, EC 6.3.2.13). Catalysed by UDP-N-acetylmuramoyl-L-alanyl-D-glutamate--2,6-diaminopimelate ligase: CP977_09365.
* UDP-N-acetylmuramoyl-L-alanyl-gamma-D-glutamyl-meso-2,6-diaminopimelate + D-Alanyl-D-alanine => UDP-N-acetylmuramoyl-L-alanyl-D-glutamyl-6-carboxy-L-lysyl-D-alanyl-D-alanine. ATP + UDP-N-acetylmuramoyl-L-alanyl-gamma-D-glutamyl-meso-2,6-diaminopimelate + D-Alanyl-D-alanine <=> ADP + Orthophosphate + UDP-N-acetylmuramoyl-L-alanyl-D-glutamyl-6-carboxy-L-lysyl-D-alanyl-D-alanine (R04617, EC 6.3.2.10). Catalysed by UDP-N-acetylmuramoyl-tripeptide--D-alanyl-D-alanine ligase: murF.
* UDP-N-acetylmuramoyl-L-alanyl-D-glutamyl-6-carboxy-L-lysyl-D-alanyl-D-alanine + di-trans,poly-cis-Undecaprenyl phosphate => Undecaprenyl-diphospho-N-acetylmuramoyl-L-alanyl-D-glutamyl-meso-2,6-diaminopimeloyl-D-alanyl-D-alanine. UDP-N-acetylmuramoyl-L-alanyl-D-glutamyl-6-carboxy-L-lysyl-D-alanyl-D-alanine + di-trans,poly-cis-Undecaprenyl phosphate <=> UMP + Undecaprenyl-diphospho-N-acetylmuramoyl-L-alanyl-D-glutamyl-meso-2,6-diaminopimeloyl-D-alanyl-D-alanine (R05630, EC 2.7.8.13). Catalysed by phospho-N-acetylmuramoyl-pentapeptide-transferase: CP977_09355.
* Undecaprenyl-diphospho-N-acetylmuramoyl-L-alanyl-D-glutamyl-meso-2,6-diaminopimeloyl-D-alanyl-D-alanine => Undecaprenyl-diphospho-N-acetylmuramoyl-(N-acetylglucosamine)-L-alanyl-D-glutamyl-meso-2,6-diaminopimeloyl-D-alanyl-D-alanine. Undecaprenyl-diphospho-N-acetylmuramoyl-L-alanyl-D-glutamyl-meso-2,6-diaminopimeloyl-D-alanyl-D-alanine + UDP-N-acetyl-alpha-D-glucosamine <=> Undecaprenyl-diphospho-N-acetylmuramoyl-(N-acetylglucosamine)-L-alanyl-D-glutamyl-meso-2,6-diaminopimeloyl-D-alanyl-D-alanine + UDP (R05032, EC 2.4.1.227). Catalysed by UDP-N-acetylglucosamine--N-acetylmuramyl-(pentapeptide) pyrophosphoryl-undecaprenol N-acetylglucosamine transferase: murG.
* UDP-N-acetyl-3-(1-carboxyvinyl)-D-glucosamine => UDP-N-acetylmuramate. UDP-N-acetylmuramate + NADP+ <=> UDP-N-acetyl-3-(1-carboxyvinyl)-D-glucosamine + NADPH + H+ (R03192, EC 1.3.1.98). Catalysed by UDP-N-acetylmuramate dehydrogenase: CP977_20480.
* D-Alanine <=> D-Alanyl-D-alanine. ATP + 2 D-Alanine <=> ADP + Orthophosphate + D-Alanyl-D-alanine (R01150, EC 6.3.2.4). Catalysed by D-alanine-D-alanine ligase: CP977_24665.
* trans,trans-Farnesyl diphosphate => di-trans,poly-cis-Undecaprenyl diphosphate. trans,trans-Farnesyl diphosphate + 8 Isopentenyl diphosphate <=> di-trans,poly-cis-Undecaprenyl diphosphate + 8 Diphosphate (R06447, EC 2.5.1.31). Catalysed by undecaprenyl diphosphate synthase: uppS (CP977_33450), CP977_11265.
* di-trans,poly-cis-Undecaprenyl diphosphate => di-trans,poly-cis-Undecaprenyl phosphate. di-trans,poly-cis-Undecaprenyl diphosphate + H2O <=> di-trans,poly-cis-Undecaprenyl phosphate + Orthophosphate (R05627, EC 3.6.1.27). Catalysed by undecaprenyl-diphosphatase: CP977_05440; undecaprenyl-diphosphatase: CP977_18720.

## Other genes on the map
* CP977_22165: penicillin-binding protein [K05366; EC 2.4.99.28, 3.4.16.4]
* mrdA (CP977_11655): penicillin-binding protein 2 [K05515; EC 3.4.16.4]
* CP977_09370: penicillin-binding protein 2 [K03587; EC 3.4.16.4]
* CP977_23550: penicillin-binding protein 2 [K05364]
* CP977_08450: penicillin-binding protein 2 [K05364]
* CP977_17395: penicillin-binding protein 2 [K05364]
* CP977_21270: DUF5136 domain-containing protein [K07258; EC 3.4.16.4]
* CP977_28305: D-alanyl-D-alanine carboxypeptidase [K07258; EC 3.4.16.4]
* CP977_01825: D-alanyl-D-alanine carboxypeptidase [K07258; EC 3.4.16.4]
* CP977_03675: D-alanyl-D-alanine carboxypeptidase [K07258; EC 3.4.16.4]
* CP977_14955: D-alanyl-D-alanine carboxypeptidase [K07258; EC 3.4.16.4]
* dacB (CP977_15725): D-alanyl-D-alanine carboxypeptidase/D-alanyl-D-alanine-endopeptidase [K07259; EC 3.4.16.4, 3.4.21.-]
